DTDP-L-rhamnose biosynthesis in Allocoprococcus comes

Class: Carbohydrate biosynthesis. Proteins placed by automatic annotation (unreviewed entries).

Member: dTDP-4-dehydrorhamnose 3,5-epimerase (EC 5.1.3.13). Genes: rfbC (DWX03_09570, A0A173WRU4), rfbC (DWX03_01650, A0A3R6HBV8)
  dTDP-4-dehydro-6-deoxy-alpha-D-glucose = dTDP-4-dehydro-beta-L-rhamnose [RHEA:16969]
Other members. Genes: rfbD (DWX03_09575, A0A3R5X4Q2)
